A KEGG organism pathway
Organism: Carex rostrata (bottle sedge) (Eukaryotes > Plants > Monocots > Sedge family)
Projected from a reference pathway through KEGG orthologs, so not all of it need apply to this organism.
Only part of this genome's gene assignments is listed here.

## Genes
* 144569340: exportin-1 [K14290]
* 144568224: deoxynucleoside triphosphate triphosphohydrolase SAMHD1 [K22544; EC 3.1.5.-]

The pathway described above: Viral life cycle - HIV-1 - Carex rostrata (bottle sedge)
KEGG pathway crot03250
Class: Genetic Information Processing > Information processing in viruses
